Purine biosynthesis in Jiangella alkaliphila DSM 45079

Genome GCF_900105925.1 (Actinomycetota); 16 of 20 orthologous groups present.

- PurF, Glutamine phosphoribosylpyrophosphate amidotransferase (COG0034; EC 2.4.2.14): BLV05_RS02545 (WP_046766590.1, 526 aa)
- PurD, Phosphoribosylamine-glycine ligase (COG0151; EC 6.3.4.13): BLV05_RS07690 (WP_046767912.1, 413 aa)
- PurN, Folate-dependent phosphoribosylglycinamide formyltransferase (COG0299; EC 2.1.2.2): BLV05_RS10480 (WP_046769322.1, 201 aa)
- PurL1, Phosphoribosylformylglycinamidine (FGAM) synthase, synthetase domain (COG0046; EC 6.3.5.3): BLV05_RS02690 (WP_046766568.1, 750 aa)
- PurL2, Phosphoribosylformylglycinamidine (FGAM) synthase, glutamine amidotransferase domain (COG0047; EC 6.3.5.3): BLV05_RS02695 (WP_046766567.1, 223 aa)
- PurS, Phosphoribosylformylglycinamidine (FGAM) synthase, PurS subunit (COG1828; EC 6.3.5.3): BLV05_RS02700 (WP_046766566.1, 83 aa)
- PurM, Phosphoribosylaminoimidazole (AIR) synthetase (COG0150; EC 6.3.3.1): BLV05_RS02530 (WP_046766591.1, 356 aa)
- PurK, Phosphoribosylaminoimidazole carboxylase (NCAIR synthetase) (COG0026; EC 6.3.4.18): BLV05_RS34230 (WP_231948658.1, 387 aa)
- PurE, Phosphoribosylcarboxyaminoimidazole (NCAIR) mutase (COG0041; EC 5.4.99.18): BLV05_RS34225 (WP_046769518.1, 187 aa)
- PurC, Phosphoribosylaminoimidazole-succinocarboxamide (SAICAR) synthase (COG0152; EC 6.3.2.6): BLV05_RS14085 (WP_046767413.1, 280 aa)
- PurB, Adenylosuccinate lyase (COG0015; EC 4.3.2.2): BLV05_RS02715 (WP_046766565.1, 477 aa)
- PurH, Phosphoribosylaminoimidazolecarboxamide formyltransferase (AICAR transformylase) (COG0138; EC 2.1.2.3): BLV05_RS10485 (WP_046769323.1, 520 aa)
- PurA, Adenylosuccinate synthase (COG0104; EC 6.3.4.4): BLV05_RS07650 (WP_046767905.1, 428 aa)
- GuaB, IMP dehydrogenase/GMP reductase (COG0516; EC 1.1.1.205): BLV05_RS14280 (WP_046767384.1, 478 aa), BLV05_RS34780 (WP_046768972.1, 369 aa), BLV05_RS34785 (WP_201777977.1, 504 aa)
- GuaA1, GMP synthase, glutamine amidotransferase domain (COG0518; EC 6.3.5.2): BLV05_RS17405 (WP_046770673.1, 236 aa), BLV05_RS34755 (WP_046769030.1, 524 aa)
- GuaA2, GMP synthase, PP-ATPase domain/subunit (COG0519; EC 6.3.5.2): BLV05_RS34755 (WP_046769030.1, 524 aa)
Not found in this genome: PurT (COG0027), PurU (COG0788), PurP (COG1759), PurO (COG3363)
